Pantothenate and CoA biosynthesis in Rhizobium leguminosarum bv. viciae (strain 3841)
Subsystem of Path2Models BMID000000141475, a genome-scale metabolic model of Rhizobium leguminosarum bv. viciae (strain 3841). It holds 20 reactions and 24 genes.
The model assigns no subsystems; reactions are grouped by the KEGG pathway of their KEGG reaction, so a group may be only a fragment of its pathway. Arrows are two-way because the pipeline did not curate directions.

1. 5,6-Dihydrouracil amidohydrolase (MNXR1580_i), EC 3.5.2.2
   H2O + 5,6-dihydrouracil <=> H(+) + N-carbamoyl-beta-alaninate  (intracellular)
   Genes: hydA or hydA or hydA

2. N-Carbamoyl-beta-alanine amidohydrolase (MNXR5290_i), EC 3.5.1.6
   2 H(+) + H2O + N-carbamoyl-beta-alaninate <=> CO(2) + beta-alanine zwitterion + NH4(+)  (intracellular)
   Genes: RL_RS19160

3. (R)-Pantoate:beta-alanine ligase (AMP-forming) (MNXR4088_i), EC 6.3.2.1
   H(+) + diphosphate(3-) + AMP + (R)-pantothenate <=> beta-alanine zwitterion + ATP + (R)-pantoate  (intracellular)
   Genes: panC

4. Pantothenate amidohydrolase (MNXR6078_i), EC 3.5.1.22
   H2O + (R)-pantothenate <=> beta-alanine zwitterion + (R)-pantoate  (intracellular)
   Genes: panC

5. (R)-Pantoate:NADP+ 2-oxidoreductase (MNXR1788_i), EC 1.1.1.169
   H(+) + NADPH + 2-dehydropantoate <=> NADP(+) + (R)-pantoate  (intracellular)
   Genes: RL_RS09440

6. 2,3-Dihydroxy-3-methylbutanoate:NADP+ oxidoreductase (isomerizing) (MNXR3145_i), EC 1.1.1.86
   H(+) + 2-acetyllactate + NADPH <=> NADP(+) + 2,3-dihydroxy-3-methylbutanoate  (intracellular)
   Genes: ilvC

7. 2,3-Dihydroxy-3-methylbutanoate hydro-lyase (MNXR1535_i), EC 4.2.1.9
   2,3-dihydroxy-3-methylbutanoate <=> H2O + 3-methyl-2-oxobutanoate  (intracellular)
   Genes: ilvD or araD or RL_RS19450 or RL_RS22800 or araD

8. L-Valine:2-oxoglutarate aminotransferase (MNXR32586_i), EC 2.6.1.42, 2.6.1.6
   3-methyl-2-oxobutanoate + L-glutamate <=> L-valine zwitterion + 2-oxoglutarate  (intracellular)
   Genes: RL_RS06915 or RL_RS16495

9. 5,10-Methylenetetrahydrofolate:3-methyl-2-oxobutanoate hydroxymethyltransferase (MNXR3626_i), EC 2.1.2.11
   (6R)-5,10-methylenetetrahydrofolate + H2O + 3-methyl-2-oxobutanoate <=> (6S)-5,6,7,8-tetrahydrofolate + 2-dehydropantoate  (intracellular)
   Genes: RL_RS32880 or panB

10. pyruvate:pyruvate acetaldehydetransferase (decarboxylating) (MNXR392_i), EC 2.2.1.6, 4.1.3.18
   H(+) + 2 pyruvate <=> CO(2) + 2-acetyllactate  (intracellular)
   Genes: ilvN or RL_RS16715 or RL_RS17185 or RL_RS27695 or RL_RS34280

11. N-[(R)-4'-Phosphopantothenoyl]-L-cysteine carboxy-lyase (MNXR4382_i), EC 4.1.1.36
   H(+) + N-[(R)-4-phosphonatopantothenoyl]-L-cysteinate <=> CO(2) + D-pantetheine 4'-phosphate  (intracellular)
   Genes: coaBC

12. ATP:pantothenate 4'-phosphotransferase (MNXR5843_i), EC 2.7.1.33, 2.7.1.34
   H(+) + D-pantetheine 4'-phosphate + ADP <=> pantetheine + ATP  (intracellular)
   Genes: coaA

13. ATP:pantetheine-4'-phosphate adenylyltransferase (MNXR4514_i), EC 2.7.7.3
   H(+) + ATP + D-pantetheine 4'-phosphate <=> diphosphate(3-) + 3'-dephospho-CoA(2-)  (intracellular)
   Genes: coaD

14. ATP:dephospho-CoA 3'-phosphotransferase (MNXR1772_i), EC 2.7.1.24
   H(+) + CoA + ADP <=> ATP + 3'-dephospho-CoA(2-)  (intracellular)
   Genes: coaE

15. Dephospho-CoA nucleotidohydrolase (MNXR1773_i), EC 3.6.1.9
   H2O + 3'-dephospho-CoA(2-) <=> 2 H(+) + AMP + D-pantetheine 4'-phosphate  (intracellular)
   Genes: coaD

16. (R)-4'-Phosphopantothenate:L-cysteine ligase (MNXR4401_i), EC 6.3.2.5
   H(+) + diphosphate(3-) + AMP + N-[(R)-4-phosphonatopantothenoyl]-L-cysteinate <=> ATP + (R)-4'-phosphopantothenate + L-cysteine zwitterion  (intracellular)
   Genes: coaBC

17. (R)-4'-Phosphopantothenate:L-cysteine ligase (MNXR4400_i), EC 6.3.2.5
   (R)-4'-phosphopantothenate + L-cysteine zwitterion + CTP(3-) <=> H(+) + diphosphate(3-) + CMP + N-[(R)-4-phosphonatopantothenoyl]-L-cysteinate  (intracellular)
   Genes: coaBC

18. ATP:pantothenate 4'-phosphotransferase (MNXR15661_i), EC 2.7.1.33
   H(+) + N-[(R)-4-phosphonatopantothenoyl]-L-cysteinate + ADP <=> ATP + N-[(R)-pantothenoyl]-L-cysteinate  (intracellular)
   Genes: coaA

19. ATP:pantothenate 4'-phosphotransferase (MNXR4362_i), EC 2.7.1.33
   H(+) + (R)-4'-phosphopantothenate + ADP <=> ATP + (R)-pantothenate  (intracellular)
   Genes: coaA

20. CoA:apo-[acyl-carrier-protein] pantetheinephosphotransferase (MNXR35618_i), EC 2.7.8.-, 2.7.8.7
   CoA + apo-[acyl-carrier protein] <=> adenosine 3',5'-bisphosphate + holo-[acyl-carrier protein]  (intracellular)
   Genes: acpS or RL_RS34490

Genes: hydA, RL_RS19160, RL_RS06915, RL_RS16495, ilvD, araD, RL_RS19450, RL_RS22800, ilvN, RL_RS16715, RL_RS17185, RL_RS27695, RL_RS34280, panC, coaE, acpS, RL_RS34490, coaA, coaBC, RL_RS09440, RL_RS32880, panB, ilvC, coaD